Organism: Paracoccus gahaiensis. Proteins placed by automatic annotation (unreviewed entries).

Sub-pathway: GMP from guanine
Step 1 of 1: hypoxanthine phosphoribosyltransferase (EC 2.4.2.8); xanthine phosphoribosyltransferase (EC 2.4.2.22). Genes: gpt (FA743_01240, A0A4U0RET3)
  GMP + diphosphate = guanine + 5-phospho-alpha-D-ribose 1-diphosphate [RHEA:25424]
  IMP + diphosphate = hypoxanthine + 5-phospho-alpha-D-ribose 1-diphosphate [RHEA:17973]
  XMP + diphosphate = xanthine + 5-phospho-alpha-D-ribose 1-diphosphate [RHEA:10800]

Pathway: GMP biosynthesis via salvage pathway (purine metabolism) in Paracoccus gahaiensis.
